Alternate Carbon Metabolism in Virgibacillus soli PL205
Subsystem of EMBL GEMs Virgibacillus soli PL205, a genome-scale metabolic model of Virgibacillus soli PL205. It holds 95 reactions and 87 genes.
The model file names no subsystems; reactions are grouped by the subsystem or pathway that their identifiers have in BiGG, VMH, KEGG or MetaCyc, so a group may be only a fragment of its pathway.

1. 2-dehydro-D-gluconate reductase (NADH)
   H+ + NADH + 2-Dehydro-D-gluconate => D-Gluconate + NAD+  (cytosol)
   Genes: WP_057983396.1

2. 5-dehydro-D-gluconate reductase, EC 1.1.1.69
   5-Dehydro-D-gluconate + H+ + NADPH <=> D-Gluconate + NADP+  (cytosol)
   Genes: WP_057983356.1

3. Gluconokinase, EC 2.7.1.12
   ATP + D-Gluconate => 6-Phospho-D-gluconate + ADP + H+  (cytosol)
   Genes: WP_057983446.1

4. 2-dehydro-D-gluconate reductase (NADPH), EC 1.1.1.215
   H+ + NADPH + 2-Dehydro-D-gluconate => D-Gluconate + NADP+  (cytosol)
   Genes: WP_057983396.1

5. N-acetylmuramate 6-phosphate hydrolase, EC 4.2.1.126
   N-acetylmuramate 6-phosphate + H2O => N-Acetyl-D-glucosamine 6-phosphate + D-Lactate  (cytosol)
   Genes: WP_057985685.1

6. N-acetylglucosamine-6-phosphate deacetylase, EC 3.5.1.25
   N-Acetyl-D-glucosamine 6-phosphate + H2O => Acetate + D-Glucosamine 6-phosphate  (cytosol)
   Genes: WP_057982812.1

7. Glucosamine-6-phosphate deaminase, EC 3.5.99.6
   D-Glucosamine 6-phosphate + H2O => D-Fructose 6-phosphate + Ammonium  (cytosol)
   Genes: WP_057982525.1

8. D-fructose 6-phosphate phosphatase
   D-Fructose 6-phosphate + H2O => D-Fructose + Phosphate  (cytosol)
   Genes: WP_057982771.1

9. Hexokinase (D-fructose:ATP), EC 2.7.1.4
   ATP + D-Fructose => ADP + D-Fructose 6-phosphate + H+  (cytosol)
   Genes: WP_057983690.1 or WP_057983710.1 or WP_057983818.1

10. Mannitol-1-phosphate 5-dehydrogenase, EC 1.1.1.17
   D-Mannitol 1-phosphate + NAD+ <=> D-Fructose 6-phosphate + H+ + NADH  (cytosol)
   Genes: WP_057984775.1

11. Mannose-6-phosphate isomerase, EC 5.3.1.8
   D-Mannose 6-phosphate <=> D-Fructose 6-phosphate  (cytosol)
   Genes: WP_057982535.1 or WP_057983787.1

12. Sorbitol-6-phosphate dehydrogenase, EC 1.1.1.140
   NAD+ + D-Sorbitol 6-phosphate <=> D-Fructose 6-phosphate + H+ + NADH  (cytosol)
   Genes: WP_057987144.1

13. Xylose isomerase, EC 5.3.1.5
   D-Glucose <=> D-Fructose  (cytosol)
   Genes: WP_057988121.1

14. N-acetylmannosamine 6-phosphate epimerase, EC 5.1.3.9
   N-Acetyl-D-mannosamine 6-phosphate <=> N-Acetyl-D-glucosamine 6-phosphate  (cytosol)
   Genes: WP_083492405.1

15. N-Acetylneuraminate lyase, EC 4.1.3.3
   N-Acetylneuraminate => N-Acetyl-D-mannosamine + Pyruvate  (cytosol)
   Genes: WP_057986337.1

16. N-acetyl-D-mannosamine kinase, EC 2.7.1.60
   N-Acetyl-D-mannosamine + ATP => N-Acetyl-D-mannosamine 6-phosphate + ADP + H+  (cytosol)
   Genes: WP_057984018.1

17. 2-dehydro-3-deoxy-6-phosphogalactonate aldolase, EC 4.1.2.55
   2-Dehydro-3-deoxy-D-galactonate 6-phosphate <=> Glyceraldehyde 3-phosphate + Pyruvate  (cytosol)

18. Tagatose-bisphosphate aldolase, EC 4.1.2.40
   D-Tagatose 1,6-biphosphate <=> Dihydroxyacetone phosphate + Glyceraldehyde 3-phosphate  (cytosol)

19. Alkaline phosphatase, EC 3.1.3.2
   Dihydroxyacetone phosphate + H2O => Dihydroxyacetone + Phosphate  (cytosol)
   Genes: WP_057982922.1 or WP_057984575.1

20. Rhamnulose-1-phosphate aldolase, EC 4.1.2.19
   L-Rhamnulose 1-phosphate <=> Dihydroxyacetone phosphate + L-Lactaldehyde  (cytosol)
   Genes: WP_057984939.1

21. Lactaldehyde dehydrogenase, EC 1.2.1.22
   H2O + L-Lactaldehyde + NAD+ => 2 H+ + L-Lactate + NADH  (cytosol)
   Genes: WP_057986283.1

22. Lacaldehyde reductase (S-propane-1,2-diol forming), EC 1.1.1.77
   H+ + L-Lactaldehyde + NADH <=> (S)-Propane-1,2-diol + NAD+  (cytosol)
   Genes: WP_057981748.1

23. Methylisocitrate lyase, EC 4.1.3.30
   Methylisocitrate <=> Pyruvate + Succinate  (cytosol)

24. 3-oxoacid CoA-transferase (Succinyl-CoA: 3-methylbutanoate)
   Succinyl-CoA + 3-Methylbutanoic acid <=> Succinate + Isovaleryl-CoA  (cytosol)
   Genes: WP_057981651.1

25. 4-methyl-2-oxopentaoate dehydrogenase (ferredoxin)
   4-Methyl-2-oxopentanoate + CoA + Ferredoxin (oxidized form 4:2) <=> CO2 + H+ + Isovaleryl-CoA + Ferredoxin (reduced form 4:2)  (cytosol)

26. Butyraldehyde:ferredoxin oxidoreductase
   Butanal + H2O + Ferredoxin (oxidized form 4:2) <=> Butyrate (n-C4:0) + 3 H+ + Ferredoxin (reduced form 4:2)  (cytosol)

27. Pyruvate synthase
   2-Oxobutanoate + CoA + Ferredoxin (oxidized form 4:2) <=> CO2 + H+ + Propanoyl-CoA + Ferredoxin (reduced form 4:2)  (cytosol)

28. 3-methyl-2-oxobutanoate dehydrogenase (ferredoxin)
   3-Methyl-2-oxobutanoate + CoA + Ferredoxin (oxidized form 4:2) <=> CO2 + H+ + Isobutyryl-CoA + Ferredoxin (reduced form 4:2)  (cytosol)

29. 3-methyl-2-oxopentanoate dehydrogenase (ferredoxin)
   (S)-3-Methyl-2-oxopentanoate + CoA + Ferredoxin (oxidized form 4:2) <=> CO2 + H+ + 2-Methylbutanoyl-CoA + Ferredoxin (reduced form 4:2)  (cytosol)

30. 2-methylcitrate synthase, EC 2.3.3.5
   H2O + Oxaloacetate + Propanoyl-CoA => 2-Methylcitrate + CoA + H+  (cytosol)

31. 2-methylcitrate dehydratase, EC 4.2.1.79
   2-Methylcitrate => Cis-2-Methylaconitate + H2O  (cytosol)

32. 2-methylisocitrate dehydratase, EC 4.2.1.99
   Cis-2-Methylaconitate + H2O <=> Methylisocitrate  (cytosol)
   Genes: WP_057987157.1

33. Phosphate acetyltransferase, EC 2.3.1.8
   Phosphate + Propanoyl-CoA => CoA + Propanoyl phosphate  (cytosol)
   Genes: WP_057982713.1

34. Propionate kinase, EC 2.7.2.15
   ADP + Propanoyl phosphate <=> ATP + Propionate (n-C3:0)  (cytosol)
   Genes: WP_057985236.1

35. Aldehyde dehydrogenase (butanal, NAD)
   Butanal + H2O + NAD+ => Butyrate (n-C4:0) + 2 H+ + NADH  (cytosol)
   Genes: WP_057986283.1

36. Altronate hydrolase, EC 4.2.1.7
   D-Altronate => 2-Dehydro-3-deoxy-D-gluconate + H2O  (cytosol)
   Genes: WP_057983359.1

37. 2-dehydro-3-deoxygluconokinase, EC 2.7.1.45
   2-Dehydro-3-deoxy-D-gluconate + ATP => 2-Dehydro-3-deoxy-D-gluconate 6-phosphate + ADP + H+  (cytosol)
   Genes: WP_057983516.1 or WP_057984803.1

38. L-fucose isomerase, EC 5.3.1.3
   D Arabinose <=> D-Ribulose  (cytosol)
   Genes: WP_057989260.1

39. L-arabinose isomerase, EC 5.3.1.4
   L-Arabinose <=> L-Ribulose  (cytosol)
   Genes: WP_057989412.1

40. L-ribulokinase (L-ribulose), EC 2.7.1.16
   ATP + L-Ribulose => ADP + H+ + L-Ribulose 5-phosphate  (cytosol)
   Genes: WP_057989407.1

41. L-ribulose-phosphate 4-epimerase, EC 5.1.3.4
   L-Ribulose 5-phosphate <=> D-Xylulose 5-phosphate  (cytosol)
   Genes: WP_057989410.1

42. Arginine deiminase, EC 3.5.3.6
   L-Arginine + H2O => L-Citrulline + Ammonium  (cytosol)
   Genes: WP_057988802.1

43. 3,5-cyclic-nucleotide phosphodiesterase
   H2O + Cyclic diguanosine monophosphate => H+ + 5-Phosphoguanylyl(3->5)guanosine  (cytosol)
   Genes: WP_057983938.1 or WP_057983993.1 or WP_057986109.1 or WP_057989714.1

44. Cytidine hydrolase, EC 3.2.2.8
   Cytidine + H2O => Cytosine + D-Ribose  (cytosol)
   Genes: WP_057987257.1

45. Ribokinase, EC 2.7.1.15
   ATP + D-Ribose => ADP + H+ + Alpha-D-Ribose 5-phosphate  (cytosol)
   Genes: WP_057983638.1 or WP_057987255.1

46. Phosphopentomutase, EC 5.4.2, 5.4.2.2, 5.4.2.7
   Alpha-D-Ribose 1-phosphate <=> Alpha-D-Ribose 5-phosphate  (cytosol)
   Genes: WP_057989529.1

47. Ribose 5-phosphate phosphatase
   H2O + Alpha-D-Ribose 5-phosphate => Phosphate + D-Ribose  (cytosol)
   Genes: WP_057982771.1

48. 2,4-dihydroxyhept-2-ene-1,7-dioic acid aldolase, EC 4.1.2.52
   2,4-Dihydroxyhept-2-enedioate => Pyruvate + Succinic semialdehyde  (cytosol)

49. Deoxyribokinase, EC 2.7.1.15
   ATP + Deoxyribose => 2-Deoxy-D-ribose 5-phosphate + ADP + H+  (cytosol)
   Genes: WP_057987255.1

50. Deoxyribose-phosphate aldolase, EC 4.1.2.4
   2-Deoxy-D-ribose 5-phosphate => Acetaldehyde + Glyceraldehyde 3-phosphate  (cytosol)
   Genes: WP_057983039.1

51. Aldehyde dehydrogenase (acetaldehyde, NAD), EC 1.2.1.5
   Acetaldehyde + H2O + NAD+ => Acetate + 2 H+ + NADH  (cytosol)
   Genes: WP_057981748.1 or WP_057986283.1

52. Phosphopentomutase 2 (deoxyribose), EC 5.4.2.7
   2-Deoxy-D-ribose 1-phosphate <=> 2-Deoxy-D-ribose 5-phosphate  (cytosol)
   Genes: WP_057989529.1

53. Beta-fructofuranosidase, EC 3.2.1.26
   H2O + Sucrose 6-phosphate => D-Fructose + D-Glucose 6-phosphate  (cytosol)
   Genes: WP_057984879.1 or WP_057988747.1

54. Phosphoglucomutase, EC 5.4.2.5
   D-Glucose 1-phosphate <=> D-Glucose 6-phosphate  (cytosol)
   Genes: WP_057982319.1 or WP_057984398.1

55. Fructose-1-phosphate kinase, EC 2.7.1.56
   ATP + D-Fructose 1-phosphate => ADP + D-Fructose 1,6-bisphosphate + H+  (cytosol)
   Genes: WP_057981779.1

56. L-galactonate oxidoreductase, EC 1.1.1.
   L-Galactonate + NAD+ => H+ + NADH + D-Tagaturonate  (cytosol)
   Genes: WP_057983578.1

57. Glucuronate isomerase (D-galacturonate), EC 5.3.1.12
   D-Galacturonate <=> D-Tagaturonate  (cytosol)
   Genes: WP_057983438.1

58. Tagaturonate reductase, EC 1.1.1.58
   D-Altronate + NAD+ <=> H+ + NADH + D-Tagaturonate  (cytosol)

59. Galactonate dehydratase, EC 4.2.1.6
   D-Galactonate => 2-Dehydro-3-deoxy-D-galactonate + H2O  (cytosol)
   Genes: WP_057984805.1

60. 2-dehydro-3-deoxygalactonokinase, EC 2.7.1.58
   2-Dehydro-3-deoxy-D-galactonate + ATP => 2-Dehydro-3-deoxy-D-galactonate 6-phosphate + ADP + H+  (cytosol)

61. A-galactosidase (melibiose), EC 3.2.1.22
   H2O + Melibiose => D-Galactose + D-Glucose  (cytosol)
   Genes: WP_057983681.1 or WP_057983827.1 or WP_057984140.1 or WP_057984147.1 or WP_057987259.1

62. Galactokinase, EC 2.7.1.6
   ATP + D-Galactose <=> ADP + Alpha-D-Galactose 1-phosphate + H+  (cytosol)
   Genes: WP_057984321.1

63. Glucuronate isomerase (D-glucuronate), EC 5.3.1.12
   D-Glucuronate <=> D-Fructuronate  (cytosol)
   Genes: WP_057983438.1

64. Mannonate oxidoreductase, EC 1.1.1.57
   D-Mannonate + NAD+ <=> D-Fructuronate + H+ + NADH  (cytosol)

65. Hydroxypyruvate reductase (NADH), EC 1.1.1.81
   H+ + Hydroxypyruvate + NADH => (R)-Glycerate + NAD+  (cytosol)
   Genes: WP_057983396.1

66. Hydroxypyruvate reductase (NADPH), EC 1.1.1.81
   H+ + Hydroxypyruvate + NADPH => (R)-Glycerate + NADP+  (cytosol)
   Genes: WP_057983396.1

67. Acetyl-CoA:hexanoate-CoA transferase, EC 2.8.3.8
   Acetyl-CoA + Hexanoate (n-C6:0) => Acetate + Hexanoyl-CoA (n-C6:0CoA)  (cytosol)

68. Ketoinositol reductase
   Myo-Inositol + NADP+ <=> H+ + NADPH + 2-Inosose  (cytosol)
   Genes: WP_057983327.1 or WP_057983936.1

69. B-galactosidase, EC 3.2.1.23
   H2O + Lactose => D-Galactose + D-Glucose  (cytosol)
   Genes: WP_057982879.1 or WP_057984432.1 or WP_057984758.1 or WP_057987029.1

70. B-galactosidase, EC 3.2.1.23
   H2O + Lactose => D-Galactose + D-Glucose  (periplasm)
   Genes: WP_057984758.1

71. Maltodextrin glucosidase (maltoheptaose), EC 3.2.1.20
   H2O + Maltoheptaose => D-Glucose + Maltohexaose  (cytosol)
   Genes: WP_057981554.1 or WP_057984147.1 or WP_057987259.1

72. Maltodextrin glucosidase (maltohexaose), EC 3.2.1.20
   H2O + Maltohexaose => D-Glucose + Maltopentaose  (cytosol)
   Genes: WP_057981554.1 or WP_057984147.1 or WP_057987259.1

73. Maltodextrin glucosidase (maltopentaose), EC 3.2.1.74
   H2O + Maltopentaose => D-Glucose + Maltotetraose  (cytosol)
   Genes: WP_057981554.1 or WP_057984147.1 or WP_057987259.1

74. Maltodextrin glucosidase (maltotetraose)
   H2O + Maltotetraose => D-Glucose + Maltotriose  (cytosol)
   Genes: WP_057981554.1 or WP_057984147.1 or WP_057987259.1

75. Maltodextrin glucosidase (maltotriose), EC 3.2.1.20
   H2O + Maltotriose => D-Glucose + Maltose  (cytosol)
   Genes: WP_057981554.1 or WP_057984147.1 or WP_057987259.1

76. D-mannonate hydrolyase, EC 4.2.1.8
   D-Mannonate => 2-Dehydro-3-deoxy-D-gluconate + H2O  (cytosol)
   Genes: WP_057983560.1

77. Phenylacetate-CoA ligase, EC 6.2.1.30
   ATP + CoA + Phenylacetic acid => AMP + Phenylacetyl-CoA + Diphosphate  (cytosol)
   Genes: WP_057981528.1

78. Phosphofructokinase, EC 2.7.1.56
   ATP + D-Tagatose 6-phosphate => ADP + H+ + D-Tagatose 1,6-biphosphate  (cytosol)
   Genes: WP_057982788.1 or WP_057985191.1

79. Phosphoglycolate phosphatase, EC 3.1.3.18
   2-Phosphoglycolate + H2O => Glycolate + Phosphate  (cytosol)
   Genes: WP_057984022.1 or WP_057986349.1 or WP_057987390.1

80. Phosphomannomutase, EC 5.4.2.8
   D-Mannose 1-phosphate <=> D-Mannose 6-phosphate  (cytosol)
   Genes: WP_057988767.1

81. Mannose 6-phosphate phosphatase
   H2O + D-Mannose 6-phosphate => D-Mannose + Phosphate  (cytosol)
   Genes: WP_057982771.1 or WP_057984221.1

82. L-rhamnose isomerase, EC 5.3.1.14
   L-Rhamnose <=> L-Rhamnulose  (cytosol)
   Genes: WP_057987148.1

83. Rhamnulokinase, EC 2.7.1.5
   ATP + L-Rhamnulose => ADP + H+ + L-Rhamnulose 1-phosphate  (cytosol)
   Genes: WP_057987146.1

84. Sucrose hydrolyzing enzyme, EC 3.2.1.48
   H2O + Sucrose => D-Fructose + D-Glucose  (cytosol)
   Genes: WP_057981554.1 or WP_057988747.1

85. Trehalose-6-phosphate hydrolase, EC 3.2.1.93
   H2O + Alpha,alpha'-Trehalose 6-phosphate => D-Glucose 6-phosphate + D-Glucose  (cytosol)
   Genes: WP_057983688.1

86. Alpha,alpha-trehalase (periplasm), EC 3.2.1.28
   H2O + Trehalose => 2 D-Glucose  (periplasm)

87. UDPglucose 4-epimerase, EC 5.1.3.2
   UDPglucose <=> UDPgalactose  (cytosol)
   Genes: WP_057982460.1 or WP_057982777.1 or WP_057983793.1 or WP_057985887.1 or WP_057985889.1 or WP_057987612.1

88. Uridine hydrolase, EC 3.2.2.3
   H2O + Uridine => D-Ribose + Uracil  (cytosol)
   Genes: WP_057987257.1

89. Xylose isomerase, EC 5.3.1.5
   D-Xylose <=> D-Xylulose  (cytosol)
   Genes: WP_057988121.1

90. Xylulokinase, EC 2.7.1.17
   ATP + D-Xylulose => ADP + H+ + D-Xylulose 5-phosphate  (cytosol)
   Genes: WP_057988120.1

91. L-xylulokinase, EC 2.7.1.53
   ATP + L-Xylulose => ADP + H+ + L-Xylulose 5-phosphate  (cytosol)

92. L-xylulose 5-phosphate 3-epimerase, EC 5.1.3.22
   L-Xylulose 5-phosphate => L-Ribulose 5-phosphate  (cytosol)
   Genes: WP_057989410.1

93. Glycerol-3-phosphatase, EC 3.1.3.21
   Glycerol 3-phosphate + H2O => Glycerol + Phosphate  (cytosol)
   Genes: WP_057982771.1

94. Glycerol dehydrogenase, EC 1.1.1.6
   Glycerol + NAD+ => Dihydroxyacetone + H+ + NADH  (cytosol)
   Genes: WP_057981816.1 or WP_057983600.1

95. Glycerol kinase, EC 2.7.1.30
   ATP + Glycerol => ADP + Glycerol 3-phosphate + H+  (cytosol)
   Genes: WP_057988558.1

Genes: WP_057983396.1, WP_057983356.1, WP_057985685.1, WP_057986337.1, WP_057982812.1, WP_057981748.1, WP_057986283.1, WP_057982922.1, WP_057984575.1, WP_057983359.1, WP_083492405.1, WP_057984018.1, WP_057989260.1, WP_057989412.1, WP_057988802.1, WP_057983938.1, WP_057983993.1, WP_057986109.1, WP_057989714.1, WP_057987257.1, WP_057983516.1, WP_057984803.1, WP_057987255.1, WP_057983039.1, WP_057982771.1, WP_057984879.1, WP_057988747.1, WP_057981779.1, WP_057982525.1, WP_057983578.1, WP_057984805.1, WP_057984321.1, WP_057983681.1, WP_057983827.1, WP_057984140.1, WP_057984147.1, WP_057987259.1, WP_057981816.1, WP_057983600.1, WP_057988558.1, WP_057983446.1, WP_057983438.1, WP_057983690.1, WP_057983710.1, WP_057983818.1, WP_057983327.1, WP_057983936.1, WP_057982879.1, WP_057984432.1, WP_057984758.1, WP_057987029.1, WP_057984775.1, WP_057982535.1, WP_057983787.1, WP_057987157.1, WP_057981554.1, WP_057984221.1, WP_057983560.1, WP_057981651.1, WP_057981528.1, WP_057982788.1, WP_057985191.1, WP_057984022.1, WP_057986349.1, WP_057987390.1, WP_057982319.1, WP_057984398.1, WP_057988767.1, WP_057985236.1, WP_057989529.1, WP_057982713.1, WP_057983638.1, WP_057989407.1, WP_057989410.1, WP_057987148.1, WP_057987146.1, WP_057984939.1, WP_057987144.1, WP_057983688.1, WP_057982460.1, WP_057982777.1, WP_057983793.1, WP_057985887.1, WP_057985889.1, WP_057987612.1, WP_057988121.1, WP_057988120.1